# Methane metabolism - Aeromicrobium erythreum
KEGG pathway aer00680
Organism: Aeromicrobium erythreum (Prokaryotes > Bacteria > Actinomycetota > Aeromicrobium)
Genes are placed on KEGG's reference pathway by orthology. The organism may not use every step.
Class: Metabolism > Energy metabolism

[Serine biosynthesis, glycerate-3P => serine (module M00020, complete in this genome)]
1. 3-Phospho-D-glycerate => 3-Phosphonooxypyruvate. 3-Phospho-D-glycerate + NAD+ <=> 3-Phosphonooxypyruvate + NADH + H+ (R01513, EC 1.1.1.95). Catalysed by D-3-phosphoglycerate dehydrogenase / 2-oxoglutarate reductase: AERYTH_16855.
2. 3-Phosphonooxypyruvate => O-Phospho-L-serine. O-Phospho-L-serine + 2-Oxoglutarate <=> 3-Phosphonooxypyruvate + L-Glutamate (R04173, EC 2.6.1.52). Catalysed by phosphoserine aminotransferase: AERYTH_13220.
3. O-Phospho-L-serine => L-Serine. O-Phospho-L-serine + H2O <=> L-Serine + Orthophosphate (R00582, EC 3.1.3.3). Catalysed by phosphoserine phosphatase: AERYTH_09255.

[Formaldehyde assimilation, serine pathway (module M00346, partly present)]
1. Glycine => L-Serine. 5,10-Methylenetetrahydrofolate + Glycine + H2O <=> Tetrahydrofolate + L-Serine (R00945, EC 2.1.2.1). Catalysed by glycine hydroxymethyltransferase: AERYTH_00220.
2. L-Serine => Hydroxypyruvate. Reaction R00588. No gene is listed for this step.
3. Hydroxypyruvate => D-Glycerate. Reaction R01388. No gene is listed for this step.
4. D-Glycerate => 2-Phospho-D-glycerate. Reaction R08572. No gene is listed for this step.
5. 2-Phospho-D-glycerate <=> Phosphoenolpyruvate. 2-Phospho-D-glycerate <=> Phosphoenolpyruvate + H2O (R00658, EC 4.2.1.11). Catalysed by enolase 1/2/3: eno (AERYTH_13175).
6. Phosphoenolpyruvate => Oxaloacetate. Orthophosphate + Oxaloacetate <=> H2O + Phosphoenolpyruvate + CO2 (R00345, EC 4.1.1.31). Catalysed by phosphoenolpyruvate carboxylase: AERYTH_15565.
7. Oxaloacetate => (S)-Malate. (S)-Malate + NAD+ <=> Oxaloacetate + NADH + H+ (R00342, EC 1.1.1.37). Catalysed by malate dehydrogenase: AERYTH_03930.
8. (S)-Malate => L-Malyl-CoA. Reaction R01256. No gene is listed for this step.
9. L-Malyl-CoA => Glyoxylate. L-Malyl-CoA <=> Acetyl-CoA + Glyoxylate (R00473, EC 4.1.3.24). Catalysed by malyl-CoA/(S)-citramalyl-CoA lyase: AERYTH_05645.
10. Glyoxylate => Glycine. Reaction R00588. No gene is listed for this step.

[Formaldehyde assimilation, ribulose monophosphate pathway (module M00345, partly present)]
1. D-Ribulose 5-phosphate + Formaldehyde => D-arabino-Hex-3-ulose 6-phosphate. Reaction R05338. No gene is listed for this step.
2. D-arabino-Hex-3-ulose 6-phosphate => D-Fructose 6-phosphate. Reaction R05339. No gene is listed for this step.
3. D-Fructose 6-phosphate => D-Fructose 1,6-bisphosphate. ATP + D-Fructose 6-phosphate <=> ADP + D-Fructose 1,6-bisphosphate (R00756, EC 2.7.1.11). Catalysed by 6-phosphofructokinase 1: AERYTH_00285.
4. D-Fructose 1,6-bisphosphate <=> D-Glyceraldehyde 3-phosphate. D-Fructose 1,6-bisphosphate <=> Glycerone phosphate + D-Glyceraldehyde 3-phosphate (R01068, EC 4.1.2.13). Catalysed by fructose-bisphosphate aldolase, class II: AERYTH_13720.

[Further reactions]
* Acetate <=> Acetyl-CoA. ATP + Acetate + CoA <=> AMP + Diphosphate + Acetyl-CoA (R00235, EC 6.2.1.1). Catalysed by acetyl-CoA synthetase: AERYTH_14560, AERYTH_14140.
* (2R)-O-Phospho-3-sulfolactate => (2R)-3-Sulfolactate. (2R)-O-Phospho-3-sulfolactate + H2O <=> (2R)-3-Sulfolactate + Orthophosphate (R05789, EC 3.1.3.71). Catalysed by 2-phosphosulfolactate phosphatase: AERYTH_01345.
* (2R)-3-Sulfolactate => 3-Sulfopyruvate. (2R)-3-Sulfolactate + NAD+ <=> 3-Sulfopyruvate + NADH + H+ (R07136, EC 1.1.1.37). Catalysed by malate dehydrogenase: AERYTH_03930.
* D-Fructose 1,6-bisphosphate => D-Fructose 6-phosphate. D-Fructose 1,6-bisphosphate + H2O <=> D-Fructose 6-phosphate + Orthophosphate (R00762, EC 3.1.3.11). Catalysed by fructose-1,6-bisphosphatase II: AERYTH_12780.
* L-Serine => 5,10-Methylenetetrahydromethanopterin. L-Serine + 5,6,7,8-Tetrahydromethanopterin <=> 5,10-Methylenetetrahydromethanopterin + Glycine + H2O (R09099, EC 2.1.2.1). Catalysed by glycine hydroxymethyltransferase: AERYTH_00220.
* 2-Phospho-D-glycerate <=> 3-Phospho-D-glycerate (R01518, EC 5.4.2.11). Catalysed by 2,3-bisphosphoglycerate-dependent phosphoglycerate mutase: AERYTH_01755.
* Methylamine => N-Methyl-L-glutamate. Methylamine + L-Glutamate <=> Ammonia + N-Methyl-L-glutamate (R01586, EC 2.1.1.21). Catalysed by methylamine---glutamate N-methyltransferase subunit A: AERYTH_01975; methylamine---glutamate N-methyltransferase subunit B: AERYTH_01980; methylamine---glutamate N-methyltransferase subunit C: AERYTH_01985.

[Modules complete in this genome]
* Serine biosynthesis, glycerate-3P => serine (M00020)
